Glycerolipid metabolism in Caenibacillus caldisaponilyticus B157
Subsystem of EMBL GEMs Caenibacillus caldisaponilyticus B157, a genome-scale metabolic model of Caenibacillus caldisaponilyticus B157. It holds 3 reactions and 6 genes.
The model file names no subsystems; reactions are grouped by the subsystem or pathway that their identifiers have in BiGG, VMH, KEGG or MetaCyc, so a group may be only a fragment of its pathway.

reaction | equation | compartment | EC | gene rule | PMID
Alcohol dehydrogenase  glycerol  NADP | D-Glyceraldehyde + H+ + NADPH → Glycerol + NADP+ | cytosol | 1.1.1.72 | WP_077614293.1 or WP_077616544.1 | -
Dihydroxyacetone kinase | ATP + Dihydroxyacetone → ADP + Dihydroxyacetone phosphate + H+ | cytosol | 2.7.1.29 | WP_077614951.1 | -
D-Glyceraldehyde dehydrogenase | D-Glyceraldehyde + H2O + NAD+ → (R)-Glycerate + 2 H+ + NADH | cytosol | 1.2.1.3 | WP_077614126.1 or WP_077614405.1 or WP_077615611.1 | -